# Solute transport > channels > magnesium cation transporter (MMgT)

Organism: Solanum lycopersicum
Source: MapMan bin assignment (PLAZA 5.0)

Genes assigned to this bin (1):
- LOC101264548 (membrane magnesium transporter)

Identifier: 24.3.13
Parent bin: Solute transport > channels
